Protein homeostasis > proteolysis > serine-type peptidase activities > S16-class protease (LON)
Quercus lobata, MapMan bin assignment (PLAZA 5.0)

Identifier: 19.4.2.4
Parent bin: Protein homeostasis > proteolysis > serine-type peptidase activities

Genes assigned to this bin (11):
- QL03p039928
- QL03p013575
- LOC115981707 (lon protease homolog 1, mitochondrial-like)
- LON2 (lon protease 2)
- QL03p013604
- QL03p039934
- LOC115974416 (lon protease 2-like)
- LOC115963519 (zinc finger (C3HC4-type RING finger) family protein)
- QL03p013621
- QL05p047111
- LOC115971554 (ATP-dependent protease La (LON) domain protein)
